Organism: Hordeum vulgare
Source: PlantRegMap
Method: promoter motif matches that lie in conserved elements or pass the FunTFBS conservation filter

Targets with a functional binding site (FunTFBS) (9):
MLOC_20110, MLOC_39121, MLOC_52344, MLOC_59648, MLOC_64953, MLOC_68427, MLOC_74060, MLOC_74513, MLOC_9943

Targets with a motif in a conserved element (56):
MLOC_14996, MLOC_17599, MLOC_10966, MLOC_71066, MLOC_75437, MLOC_27676, MLOC_4229, MLOC_8150, MLOC_9947, MLOC_10613, MLOC_73797, MLOC_7940, MLOC_69827, MLOC_68982, MLOC_52916, MLOC_64234, MLOC_74210, MLOC_55833, MLOC_12474, MLOC_69136, MLOC_36734, MLOC_75884, MLOC_37114, MLOC_75304, MLOC_77249,
MLOC_73081, MLOC_53991, MLOC_65286, MLOC_12220, MLOC_66924, MLOC_73533, MLOC_56327, MLOC_70800, MLOC_7178, MLOC_80839, MLOC_14294, MLOC_74189, MLOC_70503, MLOC_49110, MLOC_46369, MLOC_68983, MLOC_6819, MLOC_75501, MLOC_15171, MLOC_64569, MLOC_10095, MLOC_77243, MLOC_36779, MLOC_57112, MLOC_6059,
MLOC_72011, MLOC_67295, MLOC_33768, MLOC_54950, MLOC_20862, MLOC_68284

Regulon: MLOC_34885 targets
